Organism: Rubripirellula obstinata. Proteins placed by automatic annotation (unreviewed entries).

Sub-pathway: FMN from riboflavin (ATP route)
Step 1 of 1: riboflavin kinase (EC 2.7.1.26); FAD synthase (EC 2.7.7.2). Genes: ribF (LF1_30170, A0A5B1CGZ9)
  riboflavin + ATP = FMN + ADP + H(+) [RHEA:14357]
  FMN + ATP + H(+) = FAD + diphosphate [RHEA:17237]

Pathway: FMN biosynthesis (cofactor biosynthesis) in Rubripirellula obstinata.
